Migut.H01263 targets
Mimulus guttatus, PlantRegMap

Method: promoter motif matches that lie in conserved elements or pass the FunTFBS conservation filter

Targets with a functional binding site (FunTFBS) (60):
Migut.A00035, Migut.A00180, Migut.A00223, Migut.B00416, Migut.B00575, Migut.B00882, Migut.B01221, Migut.B01722, Migut.C00357, Migut.C00695, Migut.C01092, Migut.C01403, Migut.D00138, Migut.D00491, Migut.D00531, Migut.D00945, Migut.D02109, Migut.D02176, Migut.D02249, Migut.D02323, Migut.E00907, Migut.E01093, Migut.E01134, Migut.E01661, Migut.F00638,
Migut.F00931, Migut.F01274, Migut.F01276, Migut.F01994, Migut.H00082, Migut.H00400, Migut.H01065, Migut.H01395, Migut.H01849, Migut.H01890, Migut.H01950, Migut.H01962, Migut.H02437, Migut.H02443, Migut.I00480, Migut.I00957, Migut.J00006, Migut.J00260, Migut.J00371, Migut.J00718, Migut.K00080, Migut.K00326, Migut.K00358, Migut.K00517, Migut.K00731,
Migut.K00902, Migut.K01097, Migut.K01236, Migut.L00329, Migut.L01211, Migut.L01839, Migut.M01089, Migut.O00172, Migut.O00222, Migut.O00286

Targets with a motif in a conserved element (220):
Migut.A00048, Migut.A00049, Migut.A00100, Migut.A00141, Migut.A00343, Migut.A00838, Migut.A01060, Migut.A01183, Migut.A01210, Migut.A01220, Migut.A01222, Migut.A01227, Migut.A01241, Migut.B00030, Migut.B00057, Migut.B00122, Migut.B00312, Migut.B00407, Migut.B01597, Migut.B01665, Migut.B01666, Migut.C00235, Migut.C00241, Migut.C00303, Migut.C00412,
Migut.C00593, Migut.C00785, Migut.C00813, Migut.C00857, Migut.C01142, Migut.C01339, Migut.D00086, Migut.D00136, Migut.D00225, Migut.D00250, Migut.D00254, Migut.D00344, Migut.D00408, Migut.D00466, Migut.D00470, Migut.D00526, Migut.D00588, Migut.D00999, Migut.D01238, Migut.D01609, Migut.D01876, Migut.D01879, Migut.D01892, Migut.D02063, Migut.D02198,
Migut.D02261, Migut.D02423, Migut.D02424, Migut.D02425, Migut.E00155, Migut.E00212, Migut.E00310, Migut.E00483, Migut.E00505, Migut.E00671, Migut.E00845, Migut.E00890, Migut.E01316, Migut.E01528, Migut.E01529, Migut.E01640, Migut.E01641, Migut.E01698, Migut.F00098, Migut.F00137, Migut.F00181, Migut.F00183, Migut.F00232, Migut.F00425, Migut.F00435,
Migut.F00619, Migut.F00786, Migut.F00795, Migut.F00933, Migut.F00969, Migut.F01070, Migut.F01240, Migut.F01263, Migut.F01537, Migut.F01705, Migut.F01829, Migut.F01915, Migut.G00089, Migut.G00376, Migut.G00606, Migut.G00759, Migut.H00154, Migut.H00232, Migut.H00415, Migut.H00429, Migut.H00432, Migut.H00562, Migut.H00660, Migut.H00675, Migut.H00684,
Migut.H00828, Migut.H00864, Migut.H00887, Migut.H00911, Migut.H01200, Migut.H01434, Migut.H01527, Migut.H01562, Migut.H01563, Migut.H01601, Migut.H01714, Migut.H01719, Migut.H01754, Migut.H01796, Migut.H01940, Migut.H01976, Migut.H02108, Migut.H02157, Migut.H02242, Migut.H02251, Migut.H02319, Migut.H02364, Migut.H02413, Migut.I00076, Migut.I00079,
Migut.I00128, Migut.I00263, Migut.I00272, Migut.I00285, Migut.I00319, Migut.I00552, Migut.I00761, Migut.I00902, Migut.I01132, Migut.I01177, Migut.J00074, Migut.J00350, Migut.J00425, Migut.J01406, Migut.J01412, Migut.J01609, Migut.J01675, Migut.J01684, Migut.J01818, Migut.J01845, Migut.K00052, Migut.K00057, Migut.K00067, Migut.K00280, Migut.K00351,
Migut.K00766, Migut.K00830, Migut.K00856, Migut.K01185, Migut.K01228, Migut.K01440, Migut.L00012, Migut.L00085, Migut.L00121, Migut.L00169, Migut.L00283, Migut.L00370, Migut.L00782, Migut.L00819, Migut.L01116, Migut.L01238, Migut.L01378, Migut.L01430, Migut.L01452, Migut.L01476, Migut.L01609, Migut.L01610, Migut.L01642, Migut.L01743, Migut.L01877,
Migut.L01977, Migut.L02032, Migut.M00094, Migut.M00246, Migut.M00365, Migut.M00547, Migut.M00778, Migut.M00815, Migut.M01300, Migut.M01301, Migut.M01400, Migut.M01443, Migut.M01583, Migut.M01585, Migut.M01696, Migut.M01719, Migut.M01921, Migut.M01922, Migut.M01969, Migut.N00029, Migut.N00368, Migut.N00512, Migut.N00703, Migut.N01173, Migut.N01311,
Migut.N01407, Migut.N01538, Migut.N01565, Migut.N01860, Migut.N01999, Migut.N02079, Migut.N02123, Migut.N02178, Migut.N02182, Migut.N02339, Migut.N02517, Migut.N02720, Migut.N02835, Migut.N03130, Migut.N03137, Migut.N03281, Migut.N03293, Migut.O00139, Migut.O00419, Migut.O00631
